Phosphatidylethanolamine biosynthesis in Acrocephalus arundinaceus

Class: Phospholipid metabolism. Proteins placed by automatic annotation (unreviewed entries).

Other members. Genes: Pisd (ACRARU_R02057, A0A7K7PEQ0), Pcyt2 (ACRARU_R04552, A0A7K7PGI3)
